Porphyrin metabolism - Cellvibrio sp. PSBB006
KEGG pathway cell00860
Organism: Cellvibrio sp. PSBB006 (Prokaryotes > Bacteria > other Gammaproteobacteria > Cellvibrio)
Derived from the reference map by orthology, which does not show that the pathway is active here.
Class: Metabolism > Metabolism of cofactors and vitamins

## Heme biosynthesis, plants and bacteria, glutamate => heme (module M00121, complete in this genome)
1. L-Glutamate => L-Glutamyl-tRNA(Glu). tRNA(Glu) + L-Glutamate + ATP <=> L-Glutamyl-tRNA(Glu) + Diphosphate + AMP (R05578, EC 6.1.1.17). Catalysed by glutamyl-tRNA synthetase: CBR65_07255.
2. L-Glutamyl-tRNA(Glu) => (S)-4-Amino-5-oxopentanoate. L-Glutamyl-tRNA(Glu) + NADPH + H+ <=> (S)-4-Amino-5-oxopentanoate + tRNA(Glu) + NADP+ (R04109, EC 1.2.1.70). Catalysed by glutamyl-tRNA reductase: CBR65_17280.
3. (S)-4-Amino-5-oxopentanoate => 5-Aminolevulinate. 5-Aminolevulinate <=> (S)-4-Amino-5-oxopentanoate (R02272, EC 5.4.3.8). Catalysed by glutamate-1-semialdehyde 2,1-aminomutase: CBR65_08515.
4. 5-Aminolevulinate => Porphobilinogen. 2 5-Aminolevulinate <=> Porphobilinogen + 2 H2O (R00036, EC 4.2.1.24). Catalysed by porphobilinogen synthase: CBR65_04265.
5. Porphobilinogen => Hydroxymethylbilane. 4 Porphobilinogen + H2O <=> Hydroxymethylbilane + 4 Ammonia (R00084, EC 2.5.1.61). Catalysed by hydroxymethylbilane synthase: CBR65_12300.
6. Hydroxymethylbilane => Uroporphyrinogen III. Hydroxymethylbilane <=> Uroporphyrinogen III + H2O (R03165, EC 4.2.1.75). Catalysed by uroporphyrinogen-III synthase: CBR65_12295.
7. Uroporphyrinogen III => Coproporphyrinogen III. Uroporphyrinogen III <=> Coproporphyrinogen III + 4 CO2 (R03197, EC 4.1.1.37). Catalysed by uroporphyrinogen decarboxylase: CBR65_16340.
8. Coproporphyrinogen III => Protoporphyrinogen IX. Coproporphyrinogen III + Oxygen <=> Protoporphyrinogen IX + 2 CO2 + 2 H2O (R03220, EC 1.3.3.3). Catalysed by coproporphyrinogen III oxidase: CBR65_13520. Alternatively: Coproporphyrinogen III + 2 S-Adenosyl-L-methionine <=> Protoporphyrinogen IX + 2 CO2 + 2 L-Methionine + 2 5'-Deoxyadenosine (R06895, EC 1.3.98.3). Catalysed by oxygen-independent coproporphyrinogen III oxidase: CBR65_00980, CBR65_04560.
9. Protoporphyrinogen IX => Protoporphyrin. Protoporphyrinogen IX + 3 Acceptor <=> Protoporphyrin + 3 Reduced acceptor (R12605, EC 1.3.99.-). Catalysed by protoporphyrinogen IX oxidase: CBR65_08505, CBR65_15325.
10. Protoporphyrin => Heme. Protoporphyrin + Fe2+ <=> Heme + 2 H+ (R00310, EC 4.98.1.1). Catalysed by protoporphyrin/coproporphyrin ferrochelatase: CBR65_11310.

## Siroheme biosynthesis, glutamyl-tRNA => siroheme (module M00846, complete in this genome)
1. L-Glutamyl-tRNA(Glu) => (S)-4-Amino-5-oxopentanoate. Reaction R04109 (CBR65_17280), as in step 2 of module M00121.
2. (S)-4-Amino-5-oxopentanoate => 5-Aminolevulinate. Reaction R02272 (CBR65_08515), as in step 3 of module M00121.
3. 5-Aminolevulinate => Porphobilinogen. Reaction R00036 (CBR65_04265), as in step 4 of module M00121.
4. Porphobilinogen => Hydroxymethylbilane. Reaction R00084 (CBR65_12300), as in step 5 of module M00121.
5. Hydroxymethylbilane => Uroporphyrinogen III. Reaction R03165 (CBR65_12295), as in step 6 of module M00121.
6. Uroporphyrinogen III => Precorrin 2. 2 S-Adenosyl-L-methionine + Uroporphyrinogen III <=> 2 S-Adenosyl-L-homocysteine + Precorrin 2 (R03194, EC 2.1.1.107). Catalysed by uroporphyrin-III C-methyltransferase / precorrin-2 dehydrogenase / sirohydrochlorin ferrochelatase: CBR65_21745; uroporphyrin-III C-methyltransferase: CBR65_10970; uroporphyrin-III C-methyltransferase: CBR65_12290.
7. Precorrin 2 => Sirohydrochlorin. Precorrin 2 + NAD+ <=> Sirohydrochlorin + NADH + H+ (R03947, EC 1.3.1.76). Catalysed by uroporphyrin-III C-methyltransferase / precorrin-2 dehydrogenase / sirohydrochlorin ferrochelatase: CBR65_21745.
8. Sirohydrochlorin => Siroheme. Siroheme + 2 H+ <=> Fe2+ + Sirohydrochlorin (R02864, EC 4.99.1.4). Catalysed by uroporphyrin-III C-methyltransferase / precorrin-2 dehydrogenase / sirohydrochlorin ferrochelatase: CBR65_21745.

## Further reactions
- Cob(II)yrinate a,c diamide => Adenosyl cobyrinate a,c diamide. 2 ATP + 2 Cob(II)yrinate a,c diamide + [Reduced NADPH---hemoprotein reductase] <=> 2 Triphosphate + 2 Adenosyl cobyrinate a,c diamide + [Oxidized NADPH---hemoprotein reductase] (R12184, EC 2.5.1.17). Catalysed by cob(I)alamin adenosyltransferase: CBR65_19350.
- Coproporphyrin III => Fe-coproporphyrin III. Fe-coproporphyrin III + 2 H+ <=> Coproporphyrin III + Fe2+ (R11329, EC 4.99.1.9). Catalysed by protoporphyrin/coproporphyrin ferrochelatase: CBR65_11310.
- Cob(I)yrinate a,c diamide => Adenosyl cobyrinate a,c diamide. Cob(I)yrinate a,c diamide + ATP <=> Adenosyl cobyrinate a,c diamide + Triphosphate (R05220, EC 2.5.1.17). Catalysed by cob(I)alamin adenosyltransferase: CBR65_19350.
- Uroporphyrinogen I => Coproporphyrinogen I. Uroporphyrinogen I <=> Coproporphyrinogen I + 4 CO2 (R04972, EC 4.1.1.37). Catalysed by uroporphyrinogen decarboxylase: CBR65_16340.
- Fe2+ => Fe3+. Oxygen + 4 Fe2+ + 4 H+ <=> 4 Fe3+ + 2 H2O (R00078, EC 1.16.3.1). Catalysed by bacterioferritin: CBR65_00235, CBR65_11660.
- Bilirubin beta-diglucuronide => D-Urobilinogen. Bilirubin beta-diglucuronide + 2 H2O + 3 Reduced acceptor <=> D-Urobilinogen + 2 D-Glucuronate + 3 Acceptor (R04979, EC 3.2.1.31). Catalysed by beta-glucuronidase: CBR65_15900.
- Heme => Heme O. Heme + H2O + trans,trans-Farnesyl diphosphate <=> Heme O + Diphosphate (R07411, EC 2.5.1.141). Catalysed by heme o synthase: CBR65_13270.
- Heme O => Heme A. Heme O + H2O + 2 Acceptor <=> Heme A + 2 Reduced acceptor (R07412, EC 1.17.99.9). Catalysed by heme a synthase: CBR65_13275.
- Cob(I)alamin => Cobamide coenzyme. ATP + Cob(I)alamin <=> Triphosphate + Cobamide coenzyme (R01492, EC 2.5.1.17). Catalysed by cob(I)alamin adenosyltransferase: CBR65_19350.
- Cobinamide => Adenosyl cobinamide. ATP + Cobinamide <=> Triphosphate + Adenosyl cobinamide (R07268, EC 2.5.1.17). Catalysed by cob(I)alamin adenosyltransferase: CBR65_19350.

## Modules complete in this genome
- Heme biosynthesis, plants and bacteria, glutamate => heme (M00121)
- Siroheme biosynthesis, glutamyl-tRNA => siroheme (M00846)
